Organism: Quercus suber

Inferred computationally, by protein orthology, from the curated rice pathway; names of forms and residue numbers follow that pathway's proteins.

Steps:

Step 1. sulfate+ATP->diphosphate+adenosine 5'-phosphosulfate
Reaction: ATP + SO4(2-) -> APS + diphosphate
Compartment: plastid stroma
Catalyst: sulfate adenylyltransferase, sulfate adenylyltransferase (ATP) activity (EC 2.7.7.4)
Where:
  SO4(2-) = sulfate
  APS = 5'-adenylyl sulfate(2-)
  sulfate adenylyltransferase = any of Homologues of sulfate adenylyltransferase (LOC_OS03G53230.1), gene-CFP56_51481
  Homologues of sulfate adenylyltransferase (LOC_OS03G53230.1) = any of gene-CFP56_63264, gene-CFP56_46325

Members (3): gene-CFP56_46325, gene-CFP56_51481, gene-CFP56_63264

These steps make up the pathway: Sulfate activation for sulfonation
Plant Reactome R-QSU-1119529; GO: 3'-phosphoadenosine 5'-phosphosulfate biosynthetic process (GO:0050428)

Part of: Inorganic nutrients metabolism